Tetrahydrofolate interconversion in Spongiactinospora gelatinilytica

Class: One-carbon metabolism. Proteins placed by automatic annotation (unreviewed entries).

Member: glycine hydroxymethyltransferase (EC 2.1.2.1). Genes: glyA (C1I98_36275, A0A2W2FFG8), glyA (C1I98_35690, A0A2W2GC40)
  (6R)-5,10-methylene-5,6,7,8-tetrahydrofolate + glycine + H2O = (6S)-5,6,7,8-tetrahydrofolate + L-serine [RHEA:15481]
Member: methylenetetrahydrofolate reductase (NADH) (EC 1.5.1.54); methylenetetrahydrofolate reductase [NAD(P)H] (EC 1.5.1.20). Genes: metF (C1I98_32145, A0A2W2EXG9)
  (6S)-5-methyl-5,6,7,8-tetrahydrofolate + NAD(+) = (6R)-5,10-methylene-5,6,7,8-tetrahydrofolate + NADH + H(+) [RHEA:19821]
Member: methylenetetrahydrofolate dehydrogenase (NADP(+)) (EC 1.5.1.5); methenyltetrahydrofolate cyclohydrolase (EC 3.5.4.9). Genes: folD (C1I98_21500, A0A2W2HRF1)
  (6R)-5,10-methylene-5,6,7,8-tetrahydrofolate + NADP(+) = (6R)-5,10-methenyltetrahydrofolate + NADPH [RHEA:22812]
  (6R)-5,10-methenyltetrahydrofolate + H2O = (6R)-10-formyltetrahydrofolate + H(+) [RHEA:23700]
